EMBL GEMs Pelodictyon phaeoclathratiforme BU 1: Nucleotides and nucleic acids
Organism: Pelodictyon phaeoclathratiforme BU 1
3 reactions and 4 genes.
The model file names no subsystems; reactions are grouped by the subsystem or pathway that their identifiers have in BiGG, VMH, KEGG or MetaCyc, so a group may be only a fragment of its pathway.

1. Deoxycytidine kinase, EC 2.7.1.145, 2.7.1.213, 2.7.1.74
   ATP + Deoxycytidine → ADP + DCMP + H+  (cytosol)

2. Phosphoribosylformylglycinamidine synthase, EC 6.3.5.3
   ATP + N2-Formyl-N1-(5-phospho-D-ribosyl)glycinamide + L-Glutamine + H2O → ADP + 2-(Formamido)-N1-(5-phospho-D-ribosyl)acetamidine + L-Glutamate + 2 H+ + Phosphate  (cytosol)
   Genes: WP_012508066.1 and WP_012508349.1 and WP_041526486.1

3. Phosphoribosylaminoimidazole synthetase, EC 6.3.3.1
   ATP + 2-(Formamido)-N1-(5-phospho-D-ribosyl)acetamidine → ADP + 5-amino-1-(5-phospho-D-ribosyl)imidazole + H+ + Phosphate  (cytosol)
   Genes: WP_012509434.1

Genes: WP_012509434.1, WP_012508066.1, WP_012508349.1, WP_041526486.1